# Citrate cycle (TCA cycle) - Vitreoscilla sp. C1
KEGG pathway vit00020
Organism: Vitreoscilla sp. C1 (Prokaryotes > Bacteria > Betaproteobacteria > Vitreoscilla)
Derived from the reference map by orthology, which does not show that the pathway is active here.
Class: Metabolism > Carbohydrate metabolism

The citrate cycle (TCA cycle, Krebs cycle) is an important aerobic pathway for the final steps of the oxidation of carbohydrates and fatty acids. The cycle starts with acetyl-CoA, the activated form of acetate, derived from glycolysis and pyruvate oxidation for carbohydrates and from beta oxidation of fatty acids. The two-carbon acetyl group in acetyl-CoA is transferred to the four-carbon compound of oxaloacetate to form the six-carbon compound of citrate. In a series of reactions two carbons in citrate are oxidized to CO2 and the reaction pathway supplies NADH for use in the oxidative phosphorylation and other metabolic processes. The pathway also supplies important precursor metabolites including 2-oxoglutarate. At the end of the cycle the remaining four-carbon part is transformed back to oxaloacetate. According to the genome sequence data, many organisms seem to lack genes for the full cycle, but contain genes for specific segments.

[Citrate cycle (TCA cycle, Krebs cycle) (module M00009, complete in this genome)]
1) Acetyl-CoA + Oxaloacetate <=> Citrate. Citrate + CoA <=> Acetyl-CoA + H2O + Oxaloacetate (R00351, EC 2.3.3.1, 2.3.3.5). Catalysed by citrate synthase: ADP71_26190; 2-methylcitrate synthase: ADP71_25710.
2) Citrate <=> Isocitrate. Citrate <=> cis-Aconitate + H2O (R01325, EC 4.2.1.3). Catalysed by aconitate hydratase 2 / 2-methylisocitrate dehydratase: ADP71_19240. Then: Isocitrate <=> cis-Aconitate + H2O (R01900, EC 4.2.1.3). Catalysed by aconitate hydratase 2 / 2-methylisocitrate dehydratase: ADP71_19240. Alternatively: Citrate <=> Isocitrate (R01324, EC 4.2.1.3). Catalysed by aconitate hydratase 2 / 2-methylisocitrate dehydratase: ADP71_19240.
3) Isocitrate => 2-Oxoglutarate. Isocitrate + NADP+ <=> Oxalosuccinate + NADPH + H+ (R01899, EC 1.1.1.42). Catalysed by isocitrate dehydrogenase: ADP71_16620. Then: Oxalosuccinate <=> 2-Oxoglutarate + CO2 (R00268, EC 1.1.1.42). Catalysed by isocitrate dehydrogenase: ADP71_16620. Alternatively: Isocitrate + NADP+ <=> 2-Oxoglutarate + CO2 + NADPH + H+ (R00267, EC 1.1.1.42). Catalysed by isocitrate dehydrogenase: ADP71_16620.
4) 2-Oxoglutarate + Enzyme N6-(lipoyl)lysine => [Dihydrolipoyllysine-residue succinyltransferase] S-succinyldihydrolipoyllysine. 2-Oxoglutarate + Thiamin diphosphate <=> 3-Carboxy-1-hydroxypropyl-ThPP + CO2 (R00621, EC 1.2.4.2). Catalysed by 2-oxoglutarate dehydrogenase E1 component: ADP71_26180. Then: 3-Carboxy-1-hydroxypropyl-ThPP + Enzyme N6-(lipoyl)lysine <=> [Dihydrolipoyllysine-residue succinyltransferase] S-succinyldihydrolipoyllysine + Thiamin diphosphate (R03316, EC 1.2.4.2). Catalysed by 2-oxoglutarate dehydrogenase E1 component: ADP71_26180. Alternatively: 2-Oxoglutarate + Enzyme N6-(lipoyl)lysine <=> [Dihydrolipoyllysine-residue succinyltransferase] S-succinyldihydrolipoyllysine + CO2 (R01700, EC 1.2.4.2). Catalysed by 2-oxoglutarate dehydrogenase E1 component: ADP71_26180.
5) [Dihydrolipoyllysine-residue succinyltransferase] S-succinyldihydrolipoyllysine <=> Succinyl-CoA + Enzyme N6-(dihydrolipoyl)lysine. Succinyl-CoA + Enzyme N6-(dihydrolipoyl)lysine <=> CoA + [Dihydrolipoyllysine-residue succinyltransferase] S-succinyldihydrolipoyllysine (R02570, EC 2.3.1.61). Catalysed by 2-oxoglutarate dehydrogenase E2 component (dihydrolipoamide succinyltransferase): ADP71_26160.
6) Enzyme N6-(dihydrolipoyl)lysine <=> Enzyme N6-(lipoyl)lysine. Enzyme N6-(dihydrolipoyl)lysine + NAD+ <=> Enzyme N6-(lipoyl)lysine + NADH + H+ (R07618, EC 1.8.1.4). Catalysed by dihydrolipoyl dehydrogenase: ADP71_19400, ADP71_26130, ADP71_26560.
7) Succinyl-CoA <=> Succinate. ATP + Succinate + CoA <=> ADP + Orthophosphate + Succinyl-CoA (R00405, EC 6.2.1.5). Catalysed by succinyl-CoA synthetase alpha subunit: ADP71_26110; succinyl-CoA synthetase beta subunit: ADP71_26120. Alternatively: Succinyl-CoA + Acetate <=> Acetyl-CoA + Succinate (R10343, EC 2.8.3.18). Catalysed by succinyl-CoA:acetate CoA-transferase: ADP71_10000.
8) Succinate <=> Fumarate. Quinone + Succinate <=> Hydroquinone + Fumarate (R02164, EC 1.3.5.1). Catalysed by succinate dehydrogenase flavoprotein subunit: ADP71_26220; succinate dehydrogenase iron-sulfur subunit: ADP71_26210; succinate dehydrogenase cytochrome b subunit: ADP71_26250; succinate dehydrogenase membrane anchor subunit: ADP71_26240.
9) Fumarate <=> (S)-Malate. (S)-Malate <=> Fumarate + H2O (R01082, EC 4.2.1.2). Catalysed by fumarate hydratase, class I: ADP71_19630; fumarate hydratase, class II: ADP71_20190.
10) (S)-Malate <=> Oxaloacetate. (S)-Malate + NAD+ <=> Oxaloacetate + NADH + H+ (R00342, EC 1.1.1.37). Catalysed by malate dehydrogenase: ADP71_26270.

[Pyruvate oxidation, pyruvate => acetyl-CoA (module M00307, complete in this genome)]
1) Pyruvate + Thiamin diphosphate => 2-(alpha-Hydroxyethyl)thiamine diphosphate. Pyruvate + Thiamin diphosphate <=> 2-(alpha-Hydroxyethyl)thiamine diphosphate + CO2 (R00014, EC 1.2.4.1). Catalysed by pyruvate dehydrogenase E1 component: ADP71_19450.
2) 2-(alpha-Hydroxyethyl)thiamine diphosphate + Enzyme N6-(lipoyl)lysine <=> [Dihydrolipoyllysine-residue acetyltransferase] S-acetyldihydrolipoyllysine + Thiamin diphosphate (R03270, EC 1.2.4.1). Catalysed by pyruvate dehydrogenase E1 component: ADP71_19450.
3) [Dihydrolipoyllysine-residue acetyltransferase] S-acetyldihydrolipoyllysine <=> Acetyl-CoA + Enzyme N6-(dihydrolipoyl)lysine. Acetyl-CoA + Enzyme N6-(dihydrolipoyl)lysine <=> CoA + [Dihydrolipoyllysine-residue acetyltransferase] S-acetyldihydrolipoyllysine (R02569, EC 2.3.1.12). Catalysed by pyruvate dehydrogenase E2 component (dihydrolipoyllysine-residue acetyltransferase): ADP71_19440.
- Alternative to steps 1-3: Pyruvate => Acetyl-CoA. Pyruvate + CoA + NAD+ <=> Acetyl-CoA + CO2 + NADH + H+ (R00209, EC 1.2.1.104). Catalysed by pyruvate dehydrogenase E1 component: ADP71_19450; dihydrolipoyl dehydrogenase: ADP71_19400, ADP71_26130, ADP71_26560; pyruvate dehydrogenase E2 component (dihydrolipoyllysine-residue acetyltransferase): ADP71_19440.
4) Enzyme N6-(dihydrolipoyl)lysine <=> Enzyme N6-(lipoyl)lysine. Reaction R07618 (ADP71_19400, ADP71_26130, ADP71_26560), as in step 6 of module M00009.

[Compounds on the reference map, across all species]
Pyruvate; Acetyl-CoA; 2-Oxoglutarate; Oxaloacetate; Succinate; Thiamin diphosphate; Phosphoenolpyruvate; Succinyl-CoA; Fumarate; (S)-Malate; Citrate; Isocitrate; cis-Aconitate; 2-(alpha-Hydroxyethyl)thiamine diphosphate; Oxalosuccinate; 3-Carboxy-1-hydroxypropyl-ThPP; Enzyme N6-(lipoyl)lysine; Enzyme N6-(dihydrolipoyl)lysine; [Dihydrolipoyllysine-residue succinyltransferase] S-succinyldihydrolipoyllysine; [Dihydrolipoyllysine-residue acetyltransferase] S-acetyldihydrolipoyllysine

[Modules complete in this genome]
- Citrate cycle, first carbon oxidation, oxaloacetate => 2-oxoglutarate (M00010)
- Citrate cycle, second carbon oxidation, 2-oxoglutarate => oxaloacetate (M00011)
- Citrate cycle (TCA cycle, Krebs cycle) (M00009)
- Pyruvate oxidation, pyruvate => acetyl-CoA (M00307)
- Methylcitrate cycle (M00982)

[Related pathways]
- Glycolysis / Gluconeogenesis; Fatty acid biosynthesis; Fatty acid degradation; Oxidative phosphorylation; Arginine biosynthesis; Alanine, aspartate and glutamate metabolism; Valine, leucine and isoleucine degradation; Tyrosine metabolism; D-Amino acid metabolism; Glyoxylate and dicarboxylate metabolism
